AGORA2 Lactobacillus brevis KB290: Transport, extracellular (part 3 of 3)
Organism: Lactobacillus brevis KB290
491 reactions and 133 genes.
Reactions are grouped by the subsystem they have in other AGORA2 strains.

reaction | equation | compartment | EC | gene rule | PMID
METabc: L-methionine transport via ABC system | ATP [cytoplasm] + H2O [cytoplasm] + L-methionine [extracellular] → ADP [cytoplasm] + H+ [cytoplasm] + L-methionine [cytoplasm] + phosphate [cytoplasm] | several | - | 1001583.3.1076_23.peg or 1001583.3.1925_23.peg or 1001583.3.1926_25.peg | -
MISO_GLCt: transport of D-Glucuronate Misonidazole Glucuronide | Misonidazole Glucuronide [extracellular] → Misonidazole Glucuronide [cytoplasm] | several | - | 1001583.3.130_58.peg | -
MISOte: beta-glucuronidase reaction product export Misonidazole | Misonidazole [cytoplasm] → Misonidazole [extracellular] | several | - | - | -
MK7te: Menaquinone secretion (menaquinone 7) | Menaquinone 7 [extracellular] → Menaquinone 7 [cytoplasm] | several | - | - | -
MK8t: Menaquinone Secretion/ Uptake (Menaquinone 8) | Menaquinone 8 [cytoplasm] ⇌ Menaquinone 8 [extracellular] | several | - | - | -
MNLpts: mannitol transport via PEP:Pyr PTS | D-Mannitol [extracellular] + Phosphoenolpyruvate [cytoplasm] → D-Mannitol 1-phosphate [cytoplasm] + Pyruvate [cytoplasm] | several | - | LVISKB_RS07420 and unknown genes | -
MNt2: manganese transport in via proton symport | H+ [extracellular] + Mn2+ [extracellular] → H+ [cytoplasm] + Mn2+ [cytoplasm] | several | - | LVISKB_RS01060 or LVISKB_RS02070 or LVISKB_RS01615 | -
MRPHN_3GLCt: transport of D-Glucuronate Morphine 3-Glucuronide | Morphine 3-Glucuronide [extracellular] → Morphine 3-Glucuronide [cytoplasm] | several | - | 1001583.3.130_58.peg | -
MRPHN_6GLCt: transport of D-Glucuronate Morphine 6-Glucuronide | Morphine 6-Glucuronide [extracellular] → Morphine 6-Glucuronide [cytoplasm] | several | - | 1001583.3.130_58.peg | -
MRPHNte: beta-glucuronidase reaction product export Morphine | Morphine [cytoplasm] → Morphine [extracellular] | several | - | - | -
MTHFTe: Transport of Thf, Extracellular | 5-Methyltetrahydrofolate [cytoplasm] → 5-Methyltetrahydrofolate [extracellular] | several | - | - | -
MTZ_GLCt: transport of D-Glucuronate Metronidazole Beta-D-Glucuronide | Metronidazole Beta-D-Glucuronide [extracellular] → Metronidazole Beta-D-Glucuronide [cytoplasm] | several | - | 1001583.3.130_58.peg | -
MTZte: beta-glucuronidase reaction product export Metronidazole | Metronidazole [cytoplasm] → Metronidazole [extracellular] | several | - | - | -
NACt2r: Nicotinic acid transport by proton symport reversible | H+ [cytoplasm] + Nicotinate [cytoplasm] ⇌ H+ [extracellular] + Nicotinate [extracellular] | several | - | - | -
NAt3_1: Sodium Proton Antiporter (H:Na Is 1:1) | H+ [extracellular] + Sodium [cytoplasm] ⇌ H+ [cytoplasm] + Sodium [extracellular] | several | - | WP_024526198.1 or LVISKB_RS03405 or (unknown gene and (WP_024526198.1 or LVISKB_RS03405)) | -
NH4tb: Transport of Ammonium ion | Ammonium [extracellular] ⇌ Ammonium [cytoplasm] | several | 3.2.1.18 | - | -
NIabc: nickel transport via ABC system | ATP [cytoplasm] + H2O [cytoplasm] + nickel [extracellular] → ADP [cytoplasm] + H+ [cytoplasm] + nickel [cytoplasm] + phosphate [cytoplasm] | several | 3.6.3.24 | LVISKB_RS09275 | -
NMNP: NMN permease | NMN [extracellular] → NMN [cytoplasm] | several | - | 1001583.3.913_8.peg | -
NSLDP_M5_GLCt: transport of D-Glucuronate Nisoldipine (M5) Glucuronide | Nisoldipine (M5) Glucuronide [extracellular] → Nisoldipine (M5) Glucuronide [cytoplasm] | several | - | 1001583.3.130_58.peg | -
NSLDP_M5te: beta-glucuronidase reaction product export Nisoldipine (M5) | Nisoldipine (M5) [cytoplasm] → Nisoldipine (M5) [extracellular] | several | - | - | -
NVERP_GLCt: transport of D-Glucuronate Norverapamil Glucuronide | Norverapamil Glucuronide [extracellular] → Norverapamil Glucuronide [cytoplasm] | several | - | 1001583.3.130_58.peg | -
NVERPte: beta-glucuronidase reaction product export Norverapamil | Norverapamil [cytoplasm] → Norverapamil [extracellular] | several | - | - | -
N_OH_PHTN_GLCt: transport of D-Glucuronate N-Hydroxylated Phenacetin Glucuronide | N-Hydroxylated Phenacetin Glucuronide [extracellular] → N-Hydroxylated Phenacetin Glucuronide [cytoplasm] | several | - | 1001583.3.130_58.peg | -
N_OH_PHTNte: beta-glucuronidase reaction product export N-Hydroxylated Phenacetin | N-Hydroxylated Phenacetin [cytoplasm] → N-Hydroxylated Phenacetin [extracellular] | several | - | - | -
O2t5i: O2 transport in via diffusion | O2 [extracellular] → O2 [cytoplasm] | several | - | - | -
ODSM_EGLTMN_GLCt: transport of D-Glucuronate O-Desmethylepigalantamine Glucuronide | O-Desmethylepigalantamine Glucuronide [extracellular] → O-Desmethylepigalantamine Glucuronide [cytoplasm] | several | - | 1001583.3.130_58.peg | -
ODSM_EGLTMNte: beta-glucuronidase reaction product export O-Desmethylepigalantamine | O-Desmethylepigalantamine [cytoplasm] → O-Desmethylepigalantamine [extracellular] | several | - | - | -
ODSM_GLTMN_GLCt: transport of D-Glucuronate O-Desmethylgalantamine Glucuronide | O-Desmethylgalantamine Glucuronide [extracellular] → O-Desmethylgalantamine Glucuronide [cytoplasm] | several | - | 1001583.3.130_58.peg | -
ODSM_GLTMNte: beta-glucuronidase reaction product export O-Desmethylgalantamine | O-Desmethylgalantamine [cytoplasm] → O-Desmethylgalantamine [extracellular] | several | - | - | -
OH_ETR_GLCt: transport of D-Glucuronate Etravarine Monohydroxylated Glucuronide (M7) | Etravarine Monohydroxylated Glucuronide (M7) [extracellular] → Etravarine Monohydroxylated Glucuronide (M7) [cytoplasm] | several | - | 1001583.3.130_58.peg | -
OH_ETRte: beta-glucuronidase reaction product export Etravarine Monohydroxylated (M1  M2  M3) | Etravarine Monohydroxylated (M1, M2, M3) [cytoplasm] → Etravarine Monohydroxylated (M1, M2, M3) [extracellular] | several | - | - | -
OH_PBL_GLCt: transport of D-Glucuronate Phenobarbital O-Glucuronide | Phenobarbital O-Glucuronide [extracellular] → Phenobarbital O-Glucuronide [cytoplasm] | several | - | 1001583.3.130_58.peg | -
OH_PBLte: beta-glucuronidase reaction product export P-Hydroxyphenobarbital | P-Hydroxyphenobarbital [cytoplasm] → P-Hydroxyphenobarbital [extracellular] | several | - | - | -
PBt: Lead (Pb+2) ABC transporter | ATP [cytoplasm] + H2O [cytoplasm] + Lead [cytoplasm] → ADP [cytoplasm] + H+ [cytoplasm] + Lead [extracellular] + phosphate [cytoplasm] | several | - | LVISKB_RS01320 or LVISKB_RS01300 | -
PHEt2r: L-phenylalanine reversible transport via proton symport | H+ [extracellular] + L-phenylalanine [extracellular] ⇌ H+ [cytoplasm] + L-phenylalanine [cytoplasm] | several | - | - | -
PHPPA_GLCt: transport of D-Glucuronate 3-(3-hydroxyphenyl)propionate glucuronide | 3-(3-Hydroxyphenyl)Propionate Glucuronide [extracellular] → 3-(3-Hydroxyphenyl)Propionate Glucuronide [cytoplasm] | several | - | 1001583.3.130_58.peg | -
PHPPAte: beta-glucuronidase reaction product export 3-(3-hydroxyphenyl)propionate | p-hydroxyphenylpropionic acid [cytoplasm] → p-hydroxyphenylpropionic acid [extracellular] | several | - | - | -
PHTN_GLCt: transport of D-Glucuronate Phenacetin Glucuronide | Phenacetin Glucuronide [extracellular] → Phenacetin Glucuronide [cytoplasm] | several | - | 1001583.3.130_58.peg | -
PIabc: phosphate transport via ABC system | ATP [cytoplasm] + H2O [cytoplasm] + phosphate [extracellular] → ADP [cytoplasm] + H+ [cytoplasm] + 2 phosphate [cytoplasm] | several | 3.6.3.27 | (LVISKB_RS03155 or LVISKB_RS09335) and (LVISKB_RS03165 or LVISKB_RS09325) and (LVISKB_RS03170 or LVISKB_RS09320 or LVISKB_RS03175) and (LVISKB_RS09330 or LVISKB_RS03160) | -
PNTOabc: Pantothenate transport via ECF transporter | ATP [cytoplasm] + H2O [cytoplasm] + (R)-Pantothenate [extracellular] → ADP [cytoplasm] + H+ [cytoplasm] + phosphate [cytoplasm] + (R)-Pantothenate [cytoplasm] | several | - | 1001583.3.659.peg | -
PROB_GLCt: transport of D-Glucuronate Probenecid Acyl Beta-D-Glucuronide | Probenecid Acyl Beta-D-Glucuronide [extracellular] → Probenecid Acyl Beta-D-Glucuronide [cytoplasm] | several | - | 1001583.3.130_58.peg | -
PROBte: beta-glucuronidase reaction product export Probenecid | Probenecid [cytoplasm] → Probenecid [extracellular] | several | - | - | -
PRONT_GLCt: transport of D-Glucuronate Prontosil Glucuronide | Prontosil Glucuronide [extracellular] → Prontosil Glucuronide [cytoplasm] | several | - | 1001583.3.130_58.peg | -
PRONTte: beta-glucuronidase reaction product export Prontosil | Prontosil [cytoplasm] → Prontosil [extracellular] | several | - | - | -
PROPL_GLCt: transport of D-Glucuronate Propranolol Glucuronide | Propranolol Glucuronide [extracellular] → Propranolol Glucuronide [cytoplasm] | several | - | 1001583.3.130_58.peg | -
PROPLte: beta-glucuronidase reaction product export Propranolol | Propranolol [cytoplasm] → Propranolol [extracellular] | several | - | - | -
PROabc: L-proline transport via ABC system | ATP [cytoplasm] + H2O [cytoplasm] + L-proline [extracellular] → ADP [cytoplasm] + H+ [cytoplasm] + phosphate [cytoplasm] + L-proline [cytoplasm] | several | - | LVISKB_RS01240 or LVISKB_RS01245 | -
PRX_MII_GLCt: transport of D-Glucuronate Paroxetine Mii Glucuronide | Paroxetine Mii Glucuronide [extracellular] → Paroxetine Mii Glucuronide [cytoplasm] | several | - | 1001583.3.130_58.peg | -
PRX_MIIte: beta-glucuronidase reaction product export Paroxetine Mii | Paroxetine Mii [cytoplasm] → Paroxetine Mii [extracellular] | several | - | - | -
PRX_MI_GLCt: transport of D-Glucuronate Paroxetine Mi Glucuronide | Paroxetine Mi Glucuronide [extracellular] → Paroxetine Mi Glucuronide [cytoplasm] | several | - | 1001583.3.130_58.peg | -
PRX_MIte: beta-glucuronidase reaction product export Paroxetine Mi | Paroxetine Mi [cytoplasm] → Paroxetine Mi [extracellular] | several | - | - | -
PTRCabc: Putrescine-ABC transport | ATP [cytoplasm] + H2O [cytoplasm] + Putrescine [extracellular] → ADP [cytoplasm] + H+ [cytoplasm] + phosphate [cytoplasm] + Putrescine [cytoplasm] | several | 3.6.3.31 | LVISKB_RS09300 and unknown gene and LVISKB_RS09305 and unknown genes and LVISKB_RS09310 and LVISKB_RS09315 | -
PTVSTGLUCt: transport of D-Glucuronate pitavastatin-glucuronide | pitavastatin-glucuronide [extracellular] → pitavastatin-glucuronide [cytoplasm] | several | - | 1001583.3.130_58.peg | -
PTVSTte: beta-glucuronidase reaction product export pitavastatin | pitavastatin [cytoplasm] → pitavastatin [extracellular] | several | - | - | -
PVSGLUCt: transport of D-Glucuronate pravastatin glucuronide | pravastatin glucuronide [extracellular] → pravastatin glucuronide [cytoplasm] | several | - | 1001583.3.130_58.peg | -
PVSte: beta-glucuronidase reaction product export pravastatin | pravastatin [cytoplasm] → pravastatin [extracellular] | several | - | - | -
PYDXNabc: Pyridoxine transport via ECF transporter | ATP [cytoplasm] + H2O [cytoplasm] + Pyridoxine [extracellular] → ADP [cytoplasm] + H+ [cytoplasm] + phosphate [cytoplasm] + Pyridoxine [cytoplasm] | several | - | - | -
Q8abc: Ubiquinone-8 uptake via ABC transporter | ATP [cytoplasm] + H2O [cytoplasm] + Ubiquinone-8 [extracellular] → ADP [cytoplasm] + H+ [cytoplasm] + phosphate [cytoplasm] + Ubiquinone-8 [cytoplasm] | several | - | - | -
R406_GLCt: transport of D-Glucuronate Lactam N-Glucuronide Of R406 | Lactam N-Glucuronide Of R406 [extracellular] → Lactam N-Glucuronide Of R406 [cytoplasm] | several | - | 1001583.3.130_58.peg | -
R406te: beta-glucuronidase reaction product export R406 | R406 [cytoplasm] → R406 [extracellular] | several | - | - | -
R529_GLCt: transport of D-Glucuronate Glucuronide R529 | Glucuronide R529 [extracellular] → Glucuronide R529 [cytoplasm] | several | - | 1001583.3.130_58.peg | -
R529te: beta-glucuronidase reaction product export R529 | R529 [cytoplasm] → R529 [extracellular] | several | - | - | -
REGFNB_GLCt: Transport of regorafenib-glucuronide | regorafenib-N-β-glucuronide [extracellular] → regorafenib-N-β-glucuronide [cytoplasm] | several | - | 1001583.3.130_58.peg | -
REGFNBte: beta-glucuronidase reaction product export regorafenib | Regorafenib [cytoplasm] → Regorafenib [extracellular] | several | - | - | -
REP_GLCt: transport of D-Glucuronate Repaglinide Acyl-Beta-D-Glucuronide | Repaglinide Acyl-Beta-D-Glucuronide [extracellular] → Repaglinide Acyl-Beta-D-Glucuronide [cytoplasm] | several | - | 1001583.3.130_58.peg | -
REPte: beta-glucuronidase reaction product export Repaglinide | Repaglinide [cytoplasm] → Repaglinide [extracellular] | several | - | - | -
RIBFLVt3: Riboflavin Transport (ATP Dependent) | ATP [cytoplasm] + H2O [cytoplasm] + Riboflavin [extracellular] → ADP [cytoplasm] + H+ [cytoplasm] + phosphate [cytoplasm] + Riboflavin [cytoplasm] | several | - | 1001583.3.1194.peg | -
RPN_104557_CB_GLCt: transport of D-Glucuronate SKF 104557 Carbamyl Glucuronide | SKF 104557 Carbamyl Glucuronide [extracellular] → SKF 104557 Carbamyl Glucuronide [cytoplasm] | several | - | 1001583.3.130_58.peg | -
RPN_104557te: beta-glucuronidase reaction product export SKF 104557  (N-Despropyl Ropinirole) | SKF 104557 (N-Despropyl Ropinirole) [cytoplasm] → SKF 104557 (N-Despropyl Ropinirole) [extracellular] | several | - | - | -
RPN_96990_GLCt: transport of D-Glucuronate SKF 96990 Glucuronide | SKF 96990 Glucuronide [extracellular] → SKF 96990 Glucuronide [cytoplasm] | several | - | 1001583.3.130_58.peg | -
RPN_96990te: beta-glucuronidase reaction product export SKF 96990 | SKF 96990 [cytoplasm] → SKF 96990 [extracellular] | several | - | - | -
RPN_OH_GLCt: transport of D-Glucuronate SKF 89124 Glucuronide | SKF 89124 Glucuronide [extracellular] → SKF 89124 Glucuronide [cytoplasm] | several | - | 1001583.3.130_58.peg | -
RPN_OHte: beta-glucuronidase reaction product export Hydroxy Ropinirole | Hydroxy Ropinirole [cytoplasm] → Hydroxy Ropinirole [extracellular] | several | - | - | -
RSVGLUCt: transport of D-Glucuronate rosuvastatin-glucuronide | rosuvastatin-glucuronide [extracellular] → rosuvastatin-glucuronide [cytoplasm] | several | - | 1001583.3.130_58.peg | -
RSVte: beta-glucuronidase reaction product export rosuvastatin | rosuvastatin [cytoplasm] → rosuvastatin [extracellular] | several | - | - | -
SALCpts: salicin transport via PEP:Pyr PTS | Phosphoenolpyruvate [cytoplasm] + Salicin [extracellular] → Pyruvate [cytoplasm] + Salicin 6-phosphate [cytoplasm] | several | - | LVISKB_RS07420 and unknown genes | -
SBTpts: D sorbitol transport via PEPPyr PTS | Phosphoenolpyruvate [cytoplasm] + D-glucitol [extracellular] → Pyruvate [cytoplasm] + D-Sorbitol 6-phosphate [cytoplasm] | several | - | LVISKB_RS07420 and unknown genes | -
SB_611855te: beta-glucuronidase reaction product export Sb-611855 (Intermediate Of M3) | Sb-611855 (Intermediate Of M3) [cytoplasm] → Sb-611855 (Intermediate Of M3) [extracellular] | several | - | - | -
SB_Yte: beta-glucuronidase reaction product export Sb_Y (Intermediate Of M4) | Sb_Y (Intermediate Of M4) [cytoplasm] → Sb_Y (Intermediate Of M4) [extracellular] | several | - | - | -
SCH_488128t: transport of D-Glucuronate SCH 488128 | SCH 488128 [extracellular] → SCH 488128 [cytoplasm] | several | - | 1001583.3.130_58.peg | -
SCH_57871_GLCt: transport of D-Glucuronate SCH 57871 Glucuronide | SCH 57871 Glucuronide [extracellular] → SCH 57871 Glucuronide [cytoplasm] | several | - | 1001583.3.130_58.peg | -
SCH_57871te: beta-glucuronidase reaction product export SCH 57871 | SCH 57871 [cytoplasm] → SCH 57871 [extracellular] | several | - | - | -
SFND_1689_GLCt: transport of D-Glucuronate Nw 1689 Acyl Glucuronide | Nw 1689 Acyl Glucuronide [extracellular] → Nw 1689 Acyl Glucuronide [cytoplasm] | several | - | 1001583.3.130_58.peg | -
SFND_1689te: beta-glucuronidase reaction product export Nw 1689 (N-Dealkylated Safinamide) | Nw 1689 (N-Dealkylated Safinamide) [cytoplasm] → Nw 1689 (N-Dealkylated Safinamide) [extracellular] | several | - | - | -
SFTZ_GLCt: transport of D-Glucuronate Sulfathiazole Glucuronide | Sulfathiazole Glucuronide [extracellular] → Sulfathiazole Glucuronide [cytoplasm] | several | - | 1001583.3.130_58.peg | -
SFTZte: beta-glucuronidase reaction product export Sulfathiazole | Sulfathiazole [cytoplasm] → Sulfathiazole [extracellular] | several | - | - | -
SHEMEabc: Siroheme transport via ABC system | ATP [cytoplasm] + H2O [cytoplasm] + Siroheme [extracellular] → ADP [cytoplasm] + H+ [cytoplasm] + phosphate [cytoplasm] + Siroheme [cytoplasm] | several | - | - | -
SIMVGLUCt: transport of D-Glucuronate simvastatin-acyl-glucuronide | simvastatin-acyl-glucuronide [extracellular] → simvastatin-acyl-glucuronide [cytoplasm] | several | - | 1001583.3.130_58.peg | -
SMAP_GLCt: transport of D-Glucuronate 2-Sulfamoylacetylphenol Glucuronide | 2-Sulfamoylacetylphenol Glucuronide [extracellular] → 2-Sulfamoylacetylphenol Glucuronide [cytoplasm] | several | - | 1001583.3.130_58.peg | -
SMAPte: beta-glucuronidase reaction product export 2-Sulfamoylacetylphenol | 2-Sulfamoylacetylphenol [cytoplasm] → 2-Sulfamoylacetylphenol [extracellular] | several | - | - | -
SMVACIDte: beta-glucuronidase reaction product export simvastatin dihydroxy acid form | simvastatin dihydroxy acid form [cytoplasm] → simvastatin dihydroxy acid form [extracellular] | several | - | - | -
SN38Gt: transport of D-Glucuronate SN38 glucuronide | SN38 glucuronide [extracellular] → SN38 glucuronide [cytoplasm] | several | - | 1001583.3.130_58.peg | -
SN38te: beta-glucuronidase reaction product export SN-38 (active metabolite of irinotecan) | SN-38 [cytoplasm] → SN-38 [extracellular] | several | - | - | -
SO4t2: sulfate transport in via proton symport | H+ [extracellular] + sulfate [extracellular] ⇌ H+ [cytoplasm] + sulfate [cytoplasm] | several | - | - | -
SPMDabc: spermidine transport via ABC system | ATP [cytoplasm] + H2O [cytoplasm] + Spermidine [extracellular] → ADP [cytoplasm] + H+ [cytoplasm] + phosphate [cytoplasm] + Spermidine [cytoplasm] | several | 3.6.3.31 | unknown gene and LVISKB_RS09300 and unknown gene and LVISKB_RS09305 and LVISKB_RS09310 and LVISKB_RS09315 and unknown gene | -
SPZ_GLCt: transport of D-Glucuronate Sulfinpyrazone Glucuronide | Sulfinpyrazone Glucuronide [extracellular] → Sulfinpyrazone Glucuronide [cytoplasm] | several | - | 1001583.3.130_58.peg | -
SPZ_SFN_GLCt: transport of D-Glucuronate Sulfinpyrazone Sulfone Glucuronide | Sulfinpyrazone Sulfone Glucuronide [extracellular] → Sulfinpyrazone Sulfone Glucuronide [cytoplasm] | several | - | 1001583.3.130_58.peg | -
SPZ_SFNte: beta-glucuronidase reaction product export Sulfinpyrazone Sulfone | Sulfinpyrazone Sulfone [cytoplasm] → Sulfinpyrazone Sulfone [extracellular] | several | - | - | -
SPZte: beta-glucuronidase reaction product export Sulfinpyrazone | Sulfinpyrazone [cytoplasm] → Sulfinpyrazone [extracellular] | several | - | - | -
STG_M3t: transport of D-Glucuronate Sitagliptin M3 (Ether Glucuronide Conjugate Of A Hydroxylated Derivative) | Sitagliptin M3 (Ether Glucuronide Conjugate Of A Hydroxylated Derivative) [extracellular] → Sitagliptin M3 (Ether Glucuronide Conjugate Of A Hydroxylated Derivative) [cytoplasm] | several | - | 1001583.3.130_58.peg | -
STG_M4t: transport of D-Glucuronate Sitagliptin M4 (N-Carbomyl Glucuronide Conjugate) | Sitagliptin M4 (N-Carbomyl Glucuronide Conjugate) [extracellular] → Sitagliptin M4 (N-Carbomyl Glucuronide Conjugate) [cytoplasm] | several | - | 1001583.3.130_58.peg | -
STGte: beta-glucuronidase reaction product export Sitagliptin | Sitagliptin [cytoplasm] → Sitagliptin [extracellular] | several | - | - | -
STYSabc: stachyose transport via ABC system (import) | ATP [cytoplasm] + H2O [cytoplasm] + Stachyose [extracellular] → ADP [cytoplasm] + H+ [cytoplasm] + phosphate [cytoplasm] + Stachyose [cytoplasm] | several | - | - | -
SUCCt: Succinate transport via diffusion | Succinate [cytoplasm] ⇌ Succinate [extracellular] | several | - | - | -
SUCpts: sucrose transport via PEP:Pyr PTS | Phosphoenolpyruvate [cytoplasm] + Sucrose [extracellular] → Pyruvate [cytoplasm] + Sucrose 6-phosphate [cytoplasm] | several | 2.7.1.69 | unknown genes and LVISKB_RS07420 and unknown gene | -
S_4OH_WARF_GLCt: transport of D-Glucuronate S-4-Hydroxywarfarin Glucuronate | S-4-Hydroxywarfarin Glucuronate [extracellular] → S-4-Hydroxywarfarin Glucuronate [cytoplasm] | several | - | 1001583.3.130_58.peg | -
S_4OH_WARFte: beta-glucuronidase reaction product export S-4-Hydroxywarfarin | S-4-Hydroxywarfarin [cytoplasm] → S-4-Hydroxywarfarin [extracellular] | several | - | - | -
S_6OH_WARF_GLCt: transport of D-Glucuronate S-6-Hydroxywarfarin Glucuronate | S-6-Hydroxywarfarin Glucuronate [extracellular] → S-6-Hydroxywarfarin Glucuronate [cytoplasm] | several | - | 1001583.3.130_58.peg | -
S_6OH_WARFte: beta-glucuronidase reaction product export S-6-Hydroxywarfarin | S-6-Hydroxywarfarin [cytoplasm] → S-6-Hydroxywarfarin [extracellular] | several | - | - | -
TATt: transport of D-Glucuronate N-(2-Methyl-3-Chlorophenyl)-Anthranilic Acid | N-(2-Methyl-3-Chlorophenyl)-Anthranilic Acid [extracellular] → N-(2-Methyl-3-Chlorophenyl)-Anthranilic Acid [cytoplasm] | several | - | 1001583.3.130_58.peg | -
TGZ_GLCt: transport of D-Glucuronate Troglitazone Glucuronide | Troglitazone Glucuronide [extracellular] → Troglitazone Glucuronide [cytoplasm] | several | - | 1001583.3.130_58.peg | -
TGZte: beta-glucuronidase reaction product export Troglitazone | Troglitazone [cytoplasm] → Troglitazone [extracellular] | several | - | - | -
THFte: Tetrahydrofolate secretion | 5,6,7,8-Tetrahydrofolate [cytoplasm] → 5,6,7,8-Tetrahydrofolate [extracellular] | several | - | - | -
THMabc: thiamine transport via ABC system | ATP [cytoplasm] + H2O [cytoplasm] + Thiamin [extracellular] → ADP [cytoplasm] + H+ [cytoplasm] + phosphate [cytoplasm] + Thiamin [cytoplasm] | several | - | 1001583.3.856_25.peg | -
THMt3: Thiamine Transport in via Proton Antiport | H+ [cytoplasm] + Thiamin [extracellular] ⇌ H+ [extracellular] + Thiamin [cytoplasm] | several | - | LVISKB_RS11530 or LVISKB_RS02040 | -
THRt2r: L-threonine reversible transport via proton symport | H+ [extracellular] + L-threonine [extracellular] ⇌ H+ [cytoplasm] + L-threonine [cytoplasm] | several | - | - | -
THSACMPte: beta-glucuronidase reaction product export thiomethyl-sulphoxide-conjugate-acetaminophen | thiomethyl-sulphoxide-conjugate-acetaminophen [cytoplasm] → thiomethyl-sulphoxide-conjugate-acetaminophen [extracellular] | several | - | - | -
TLF_A_1Ate: beta-glucuronidase reaction product export Tolfenamic Acid 1A | Tolfenamic Acid 1A [cytoplasm] → Tolfenamic Acid 1A [extracellular] | several | - | - | -
TLF_A_1Bte: beta-glucuronidase reaction product export Tolfenamic Acid 1B | Tolfenamic Acid 1B [cytoplasm] → Tolfenamic Acid 1B [extracellular] | several | - | - | -
TLF_A_1Xte: beta-glucuronidase reaction product export Tolfenamic Acid 1X | Tolfenamic Acid 1X [cytoplasm] → Tolfenamic Acid 1X [extracellular] | several | - | - | -
TLF_A_2Ate: beta-glucuronidase reaction product export Tolfenamic Acid 2A | Tolfenamic Acid 2A [cytoplasm] → Tolfenamic Acid 2A [extracellular] | several | - | - | -
TLF_A_2te: beta-glucuronidase reaction product export Tolfenamic Acid 2 | Tolfenamic Acid 2 [cytoplasm] → Tolfenamic Acid 2 [extracellular] | several | - | - | -
TLF_A_3te: beta-glucuronidase reaction product export Tolfenamic Acid 3 | Tolfenamic Acid 3 [cytoplasm] → Tolfenamic Acid 3 [extracellular] | several | - | - | -
TLF_A_4te: beta-glucuronidase reaction product export Tolfenamic Acid 4 | Tolfenamic Acid 4 [cytoplasm] → Tolfenamic Acid 4 [extracellular] | several | - | - | -
TLF_A_M1t: transport of D-Glucuronate N-(2-Hydroxymethyl-3-Chlorophenyl)-Anthranilic Acid | N-(2-Hydroxymethyl-3-Chlorophenyl)-Anthranilic Acid [extracellular] → N-(2-Hydroxymethyl-3-Chlorophenyl)-Anthranilic Acid [cytoplasm] | several | - | 1001583.3.130_58.peg | -
TLF_A_M2t: transport of D-Glucuronate N-(2-Hydroxymethyl-3-Chloro-4-Hydroxyphenyl)-Anthranilic Acid | N-(2-Hydroxymethyl-3-Chloro-4-Hydroxyphenyl)-Anthranilic Acid [extracellular] → N-(2-Hydroxymethyl-3-Chloro-4-Hydroxyphenyl)-Anthranilic Acid [cytoplasm] | several | - | 1001583.3.130_58.peg | -
TLF_A_M3t: transport of D-Glucuronate N-(2-Formyl-3-Chlorophenyl) Anthranilic Acid | N-(2-Formyl-3-Chlorophenyl) Anthranilic Acid [extracellular] → N-(2-Formyl-3-Chlorophenyl) Anthranilic Acid [cytoplasm] | several | - | 1001583.3.130_58.peg | -
TLF_A_M4At: transport of D-Glucuronate Tolfenamic Acid M4A | Tolfenamic Acid M4A [extracellular] → Tolfenamic Acid M4A [cytoplasm] | several | - | 1001583.3.130_58.peg | -
TLF_A_M4t: transport of D-Glucuronate N-(2-Methyl-3- Chloro-4-Hydroxyphenyl)-Anthranilic Acid | N-(2-Methyl-3- Chloro-4-Hydroxyphenyl)-Anthranilic Acid [extracellular] → N-(2-Methyl-3- Chloro-4-Hydroxyphenyl)-Anthranilic Acid [cytoplasm] | several | - | 1001583.3.130_58.peg | -
TLF_A_M5At: transport of D-Glucuronate Tolfenamic Acid M5A | Tolfenamic Acid M5A [extracellular] → Tolfenamic Acid M5A [cytoplasm] | several | - | 1001583.3.130_58.peg | -
TLF_A_M5Bt: transport of D-Glucuronate Tolfenamic Acid M5B | Tolfenamic Acid M5B [extracellular] → Tolfenamic Acid M5B [cytoplasm] | several | - | 1001583.3.130_58.peg | -
TLF_A_M6t: transport of D-Glucuronate N-(2-Carboxy-3-Chlorophenyl)-Anthranilic Acid | N-(2-Carboxy-3-Chlorophenyl)-Anthranilic Acid [extracellular] → N-(2-Carboxy-3-Chlorophenyl)-Anthranilic Acid [cytoplasm] | several | - | 1001583.3.130_58.peg | -
TLF_A_M9t: transport of D-Glucuronate N-(2-Methyl-3-Chloro-4-Metoxyphenyl)-Anthranilic Acid | N-(2-Methyl-3-Chloro-4-Metoxyphenyl)-Anthranilic Acid [extracellular] → N-(2-Methyl-3-Chloro-4-Metoxyphenyl)-Anthranilic Acid [cytoplasm] | several | - | 1001583.3.130_58.peg | -
TLF_Ate: beta-glucuronidase reaction product export Tolfenamic Acid | Tolfenamic Acid [cytoplasm] → Tolfenamic Acid [extracellular] | several | - | - | -
TLMS_GLCt: transport of D-Glucuronate Telmisartan Glucuronide | Telmisartan Glucuronide [extracellular] → Telmisartan Glucuronide [cytoplasm] | several | - | 1001583.3.130_58.peg | -
TLMSte: beta-glucuronidase reaction product export Telmisartan | Telmisartan [cytoplasm] → Telmisartan [extracellular] | several | - | - | -
TMACMPte: beta-glucuronidase reaction product export thiomethyl-conjugate-acetaminophen | thiomethyl-conjugate-acetaminophen [cytoplasm] → thiomethyl-conjugate-acetaminophen [extracellular] | several | - | - | -
TOLCP_AC_GLCt: transport of D-Glucuronate Tolcapone N-Acetyl Amino Glucuronide | Tolcapone N-Acetyl Amino Glucuronide [extracellular] → Tolcapone N-Acetyl Amino Glucuronide [cytoplasm] | several | - | 1001583.3.130_58.peg | -
TOLCP_ACte: beta-glucuronidase reaction product export Tolcapone N-Acetyl Amino Metabolite | Tolcapone N-Acetyl Amino Metabolite [cytoplasm] → Tolcapone N-Acetyl Amino Metabolite [extracellular] | several | - | - | -
TOLCP_AM_GLCt: transport of D-Glucuronate Tolcapone Amine Glucuronide | Tolcapone Amine Glucuronide [extracellular] → Tolcapone Amine Glucuronide [cytoplasm] | several | - | 1001583.3.130_58.peg | -
TOLCP_AMte: beta-glucuronidase reaction product export Tolcapone Amine Derivative | Tolcapone Amine Derivative [cytoplasm] → Tolcapone Amine Derivative [extracellular] | several | - | - | -
TOLCP_GLCt: transport of D-Glucuronate Tolcapone 3-Beta-D-Glucuronide | Tolcapone 3-Beta-D-Glucuronide [extracellular] → Tolcapone 3-Beta-D-Glucuronide [cytoplasm] | several | - | 1001583.3.130_58.peg | -
TOLCPte: beta-glucuronidase reaction product export Tolcapone | Tolcapone [cytoplasm] → Tolcapone [extracellular] | several | - | - | -
TPNOHte: beta-glucuronidase reaction product export Tempol Hydroxylamine | Tempol Hydroxylamine [cytoplasm] → Tempol Hydroxylamine [extracellular] | several | - | - | -
TPNO_1GLC_4Gt: transport of D-Glucuronate Tempol 1-O-Glucuronide And 4-O-Glucoside | Tempol 1-O-Glucuronide And 4-O-Glucoside [extracellular] → Tempol 1-O-Glucuronide And 4-O-Glucoside [cytoplasm] | several | - | 1001583.3.130_58.peg | -
TPNO_4GLCt: transport of D-Glucuronate Tempol 4-O-Glucuronide | Tempol 4-O-Glucuronide [extracellular] → Tempol 4-O-Glucuronide [cytoplasm] | several | - | 1001583.3.130_58.peg | -
TPNO_4Gte: beta-glucuronidase reaction product export Tempol 4-O-Glucoside | Tempol 4-O-Glucoside [cytoplasm] → Tempol 4-O-Glucoside [extracellular] | several | - | - | -
TREpts: trehalose transport via PEP:Pyr PTS | Phosphoenolpyruvate [cytoplasm] + Trehalose [extracellular] → Pyruvate [cytoplasm] + alpha,alpha-Trehalose 6-phosphate [cytoplasm] | several | 2.7.1.69 | LVISKB_RS07420 and unknown genes | -
TRPt2r: L-tryptophan reversible transport via proton symport | H+ [extracellular] + L-tryptophan [extracellular] ⇌ H+ [cytoplasm] + L-tryptophan [cytoplasm] | several | - | - | -
TSACMGLUCt: transport of D-Glucuronate thiomethyl-sulphoxide-acetaminophen-glucuronide | thiomethyl-sulphoxide-acetaminophen-glucuronide [extracellular] → thiomethyl-sulphoxide-acetaminophen-glucuronide [cytoplasm] | several | - | 1001583.3.130_58.peg | -
TYRt2r: L-tyrosine reversible transport via proton symport | H+ [extracellular] + L-tyrosine [extracellular] ⇌ H+ [cytoplasm] + L-tyrosine [cytoplasm] | several | - | 1001583.3.2268.peg | -
URAt2: uracil transport in via proton symport | H+ [extracellular] + uracil [extracellular] → H+ [cytoplasm] + uracil [cytoplasm] | several | - | LVISKB_RS11530 or LVISKB_RS02040 or LVISKB_RS08345 or WP_051053377.1 | -
VALt2r: L-valine reversible transport via proton symport | H+ [extracellular] + L-valine [extracellular] ⇌ H+ [cytoplasm] + L-valine [cytoplasm] | several | - | LVISKB_RS10570 or LVISKB_RS10555 or LVISKB_RS11880 | -
VALt4: L-Valine Transport in via Sodium Symport | Sodium [extracellular] + L-valine [extracellular] → Sodium [cytoplasm] + L-valine [cytoplasm] | several | - | 1001583.3.2089_27.peg | -
XANt2: xanthine transport in via proton symport | H+ [extracellular] + Xanthine [extracellular] → H+ [cytoplasm] + Xanthine [cytoplasm] | several | - | 1001583.3.1810.peg or 1001583.3.915.peg | -
XYLt: D-Xylose Reversible Transport | aldehydo-D-xylose [extracellular] ⇌ aldehydo-D-xylose [cytoplasm] | several | - | LVISKB_RS08425 or LVISKB_RS01380 or LVISKB_RS11175 or LVISKB_RS02270 or LVISKB_RS11795 or ((LVISKB_RS00875 or LVISKB_RS11300) and unknown gene) | -
estriolup: Transport of estriol-16-glucuronide | 16-Glucuronide-estriol [extracellular] → 16-Glucuronide-estriol [cytoplasm] | several | - | 1001583.3.130_58.peg | -
r2137: Major Facilitator(MFS) TCDB:2.A.1.14.6 | Chloride [extracellular] ⇌ Chloride [cytoplasm] | several | - | - | -
r2471: Major Facilitator (Mfs) Tcdb:2.A.18.8.1 | H+ [extracellular] + L-serine [extracellular] → H+ [cytoplasm] + L-serine [cytoplasm] | several | - | LVISKB_RS04605 or LVISKB_RS04305 or LVISKB_RS12350 | -
r2526: Major Facilitator (Mfs) Tcdb:2.A.1.44.1 | L-serine [extracellular] ⇌ L-serine [cytoplasm] | several | - | 1001583.3.2452_12.peg | -
tSUCBZ: Transport of O-Succinylbenzoate, hypothetical reaction | o-Succinylbenzoate [extracellular] ⇌ o-Succinylbenzoate [cytoplasm] | several | - | - | -
Cuabc: Copper transport via ABC system | ATP [cytoplasm] + Cu2+ [extracellular] + H2O [cytoplasm] → ADP [cytoplasm] + Cu2+ [cytoplasm] + H+ [cytoplasm] + phosphate [cytoplasm] | several | 3.6.3.4 | WP_011667063.1 or LVISKB_RS01300 or WP_015473167.1 or WP_015473460.1 or LVISKB_RS01320 | -
Cut1: Copper export via ATPase | ATP [cytoplasm] + Cu2+ [cytoplasm] + H2O [cytoplasm] → ADP [cytoplasm] + Cu2+ [extracellular] + H+ [cytoplasm] + phosphate [cytoplasm] | several | 3.6.3, 3.6.3.4 | WP_011667063.1 or LVISKB_RS01300 or WP_015473460.1 or LVISKB_RS01320 or WP_015473167.1 | -
HST_3_GLCt: transport of D-Glucuronate Hesperetin 3-O-Glucuronide (Aglycone Of Hesperidin) | Hesperetin 3-O-Glucuronide (Aglycone Of Hesperidin) [extracellular] → Hesperetin 3-O-Glucuronide (Aglycone Of Hesperidin) [cytoplasm] | several | - | 1001583.3.130_58.peg | -
HST_3_GLCte: beta-glucuronidase reaction product export Hesperetin 3-O-Glucuronide (Aglycone Of Hesperidin) | Hesperetin 3-O-Glucuronide (Aglycone Of Hesperidin) [cytoplasm] → Hesperetin 3-O-Glucuronide (Aglycone Of Hesperidin) [extracellular] | several | - | - | -
HST_7_GLCt: transport of D-Glucuronate Hesperetin 7-O-Glucuronide (Aglycone Of Hesperidin) | Hesperetin 7-O-Glucuronide (Aglycone Of Hesperidin) [extracellular] → Hesperetin 7-O-Glucuronide (Aglycone Of Hesperidin) [cytoplasm] | several | - | 1001583.3.130_58.peg | -
HST_7_GLCte: beta-glucuronidase reaction product export Hesperetin 7-O-Glucuronide (Aglycone Of Hesperidin) | Hesperetin 7-O-Glucuronide (Aglycone Of Hesperidin) [cytoplasm] → Hesperetin 7-O-Glucuronide (Aglycone Of Hesperidin) [extracellular] | several | - | - | -
MG2abc: magnesium transport via ABC system | ATP [cytoplasm] + H2O [cytoplasm] + magnesium [extracellular] → ADP [cytoplasm] + H+ [cytoplasm] + magnesium [cytoplasm] + phosphate [cytoplasm] | several | 3.6.3.2 | - | -
MGt5: magnesium transport in/out via permease (no H+) | magnesium [cytoplasm] ⇌ magnesium [extracellular] | several | - | LVISKB_RS12265 or LVISKB_RS01510 | -
RIBABCte: D-ribose transport out via ABC system | ATP [cytoplasm] + H2O [cytoplasm] + D-ribose [cytoplasm] → ADP [cytoplasm] + H+ [cytoplasm] + phosphate [cytoplasm] + D-ribose [extracellular] | several | - | unknown gene and LVISKB_RS07605 and unknown genes | -
RIBabc: D-ribose transport via ABC system | ATP [cytoplasm] + H2O [cytoplasm] + D-ribose [extracellular] → ADP [cytoplasm] + H+ [cytoplasm] + phosphate [cytoplasm] + D-ribose [cytoplasm] | several | 3.6.3.17 | unknown gene and LVISKB_RS07605 and unknown genes | -
TLF_A_M5t: transport of D-Glucuronate N-(2-Methyl-3-Chloro-5-Hydroxyphenyl)-Anthranilic Acid | N-(2-Methyl-3-Chloro-5-Hydroxyphenyl)-Anthranilic Acid [extracellular] → N-(2-Methyl-3-Chloro-5-Hydroxyphenyl)-Anthranilic Acid [cytoplasm] | several | - | 1001583.3.130_58.peg | -
TLF_A_M5te: beta-glucuronidase reaction product export N-(2-Methyl-3-Chloro-5-Hydroxyphenyl)-Anthranilic Acid | N-(2-Methyl-3-Chloro-5-Hydroxyphenyl)-Anthranilic Acid [cytoplasm] → N-(2-Methyl-3-Chloro-5-Hydroxyphenyl)-Anthranilic Acid [extracellular] | several | - | - | -